Malonyl-CoA biosynthesis in Candidatus Pantoea floridensis

Class: Lipid metabolism. Proteins placed by automatic annotation (unreviewed entries).

Sub-pathway: malonyl-CoA from acetyl-CoA
Step 1 of 1: biotin carboxylase (EC 6.3.4.14). Genes: SAMN06273570_2264 (A0A286BUR6)
  N(6)-biotinyl-L-lysyl-[protein] + hydrogencarbonate + ATP = N(6)-carboxybiotinyl-L-lysyl-[protein] + ADP + phosphate + H(+) [RHEA:13501]
Step 1 of 1: acetyl-CoA carboxytransferase (EC 2.1.3.15). Genes: accA (SAMN06273570_1014, A0A286BRC0), accD (SAMN06273570_3110, A0A286BX10)
  N(6)-carboxybiotinyl-L-lysyl-[protein] + acetyl-CoA = N(6)-biotinyl-L-lysyl-[protein] + malonyl-CoA [RHEA:54728]
